purine nucleotides degradation I (plants)

Organism: Linum usitatissimum
Source: FlaxCyc enzyme list, placed on PMN pathways by enzyme name (computationally predicted pathway/genome database)

Identifier: PWY-5044
Synonyms: purine nucleotide catabolism (aerobic)
Pathway class: Purine Nucleotide Degradation
Sub-pathways: superpathway of guanosine nucleotides degradation (plants); adenosine nucleotides degradation I
Linked pathways: urate -> urate conversion to allantoin I
Evidence in the reference record: curator inference

Summary (from the reference record of this pathway):
In most plants, purine nucleotides are completely degraded to CO2 and ammonia via the ureides (S)-(+)-allantoin and allantoate. This degradation proceeds via the intermediates xanthine and urate. The initial step of AMP degradation is the conversion of AMP to IMP, which is converted to xanthine in two alternative routes, via xanthosine or hypoxanthine. The initial step of GMP degradation is the conversion of GMP to guanosine, which is also degraded to xanthine in two ways, via guanine or xanthosine. Studies in tea leaves and cultured Catharanthus roseus cells showed that guanosine deaminase activity was much higher than that of guanine deaminase. It indicates the degradation pathway of GMP via xanthosine is likely to be the major route. Xanthine is then converted to urate by xanthine dehydrogenase [PMID 14726515]. The product of this pathway, urate, is converted to to (S)-(+)-allantoin as described in urate degradation to allantoin I. The plant pathway is very similar to that found in mammals. However, mammals do not have the enzyme guanosine deaminase (EC 3.5.4.15) [PMID 14725335] (see purine nucleotides degradation II (aerobic)).

Steps:
[guanosine nucleotides degradation II]
1. GMP + H2O => guanosine + phosphate (EC 3.1.3.5; RXN-7609)
   no enzyme is linked to this step in the database
2. guanosine + H2O => D-ribofuranose + guanine (EC 3.2.2.1; RXN0-366)
   no enzyme is linked to this step in the database
3. H+ + H2O + guanine => xanthine + ammonium (EC 3.5.4.3; GUANINE-DEAMINASE-RXN)
   enzyme: guanine deaminase, encoded by LUS10015942.G, LUS10001791.G
4. xanthine + NAD+ + H2O <=> urate + NADH + H+ (EC 1.17.1.4; RXN0-901)
   enzyme: xanthine:NAD+ oxidoreductase, encoded by LUS10034306.G, LUS10041463.G
[guanosine nucleotides degradation I]
5. H+ + H2O + guanosine => ammonium + xanthosine (EC 3.5.4.15; GUANOSINE-DEAMINASE-RXN)
   no enzyme is linked to this step in the database
   follows step 1
6. xanthosine + H2O => D-ribofuranose + xanthine (EC 3.2.2.1; RXN0-363)
   no enzyme is linked to this step in the database
[adenosine nucleotides degradation I]
7. H+ + AMP + H2O => IMP + ammonium (EC 3.5.4.17, 3.5.4.6; AMP-DEAMINASE-RXN)
   enzyme: AMP deaminase, encoded by LUS10037223.G, LUS10003378.G, LUS10027814.G, LUS10002849.G, LUS10005043.G, LUS10036700.G
8. IMP + H2O + NAD+ <=> XMP + NADH + H+ (EC 1.1.1.205; IMP-DEHYDROG-RXN)
   enzyme: inosine 5'-monophosphate dehydrogenase, encoded by LUS10036443.G, LUS10001763.G, LUS10011631.G, LUS10000276.G
9. XMP + H2O => xanthosine + phosphate (EC 3.1.3.5; XMPXAN-RXN)
   no enzyme is linked to this step in the database
10. IMP + H2O => inosine + phosphate (EC 3.1.3.99, 3.1.3.5; RXN-7607)
   no enzyme is linked to this step in the database
   follows step 7
11. inosine + H2O => D-ribofuranose + hypoxanthine (EC 3.2.2.2; INOSINE-NUCLEOSIDASE-RXN)
   enzyme: inosine nucleosidase, encoded by LUS10033998.G, LUS10012778.G, LUS10041248.G, LUS10022062.G, LUS10035601.G, LUS10042608.G, LUS10003251.G
12. hypoxanthine + NAD+ + H2O => xanthine + NADH + H+ (EC 1.17.1.4; RXN-7682)
   enzyme: hypoxanthine hydroxylase, encoded by LUS10034306.G

Genes (21): LUS10015942.G, LUS10001791.G, LUS10034306.G, LUS10041463.G, LUS10037223.G, LUS10003378.G, LUS10027814.G, LUS10002849.G, LUS10005043.G, LUS10036700.G, LUS10036443.G, LUS10001763.G, LUS10011631.G, LUS10000276.G, LUS10033998.G, LUS10012778.G, LUS10041248.G, LUS10022062.G, LUS10035601.G, LUS10042608.G, LUS10003251.G
